Oxidative phosphorylation in Bacillus nakamurai

Class: Energy metabolism. Proteins placed by automatic annotation (unreviewed entries).

Member: cytochrome-c oxidase (EC 7.1.1.9). Genes: AXI58_08590 (A0A150FC25)
  4 Fe(II)-[cytochrome c] + O2 + 8 H(+)(in) = 4 Fe(III)-[cytochrome c] + 2 H2O + 4 H(+)(out) [RHEA:11436]
Member. Genes: AXI58_00765 (A0A150F440)
  2 a quinol + O2 = 2 a quinone + 2 H2O [RHEA:55376]
